Complex: Predicted complex MINDY1-OR2G6-SV2C
Organism: Homo sapiens
Complex Portal accession: CPX-10654

Components:
1. SV2C (Synaptic vesicle glycoprotein 2C, UniProt Q496J9)
2. OR2G6 (Olfactory receptor 2G6, UniProt Q5TZ20)
3. MINDY1 (Ubiquitin carboxyl-terminal hydrolase MINDY-1, UniProt Q8N5J2)

hu.MAP: huMAP3_13298.1
Evidence: machine learning method evidence used in automatic assertion (ECO:0008004)